Amino sugar and nucleotide sugar metabolism in unclassified Clostridiales Family XIII. Incertae Sedis (metagenomic species pangenome msp_0472)
Subsystem of Gut microbiome atlas model msp_0472, a genome-scale metabolic model of unclassified Clostridiales Family XIII. Incertae Sedis (metagenomic species pangenome msp_0472). It holds 14 reactions.
The model file names no subsystems; reactions are grouped by the subsystem or pathway that their identifiers have in BiGG, VMH, KEGG or MetaCyc, so a group may be only a fragment of its pathway.

1. Hexosaminidase, EC 3.2.1.52
   H2O + Chitobiose => 2 N-Acetyl-D-glucosamine  (cytosol)

2. CTP:N-acylneuraminate cytidylyltransferase, EC 2.7.7.43
   CTP + Neu5Ac => PPi + CMP-N-acetylneuraminate  (cytosol)

3. N-Acetylneuraminate pyruvate-lyase, EC 4.1.3.3
   Neu5Ac <=> Pyruvate + N-Acetyl-D-mannosamine  (cytosol)

4. D-Glucosamine 1-phosphate 1,6-phosphomutase, EC 5.4.2.10, 5.4.2.2
   D-Glucosamine1-phosphate <=> D-Glucosamine phosphate  (cytosol)

5. D-Glucosamine-6-phosphate ketol-isomerase(deaminating), EC 3.5.99.6
   H2O + D-Glucosamine phosphate <=> NH3 + D-fructose-6-phosphate  (cytosol)

6. CTP:N-acylneuraminate cytidylyltransferase, EC 2.7.7.43
   CTP + NeuNGc => PPi + CMP-NeuNGc  (cytosol)

7. Acetyl-CoA:D-glucosamine-1-phosphate N-acetyltransferase, EC 2.3.1.157, 2.3.1.4
   Acetyl-CoA + D-Glucosamine1-phosphate => CoA + H+ + N-Acetyl-D-glucosamine1-phosphate  (cytosol)

8. UTP:N-acetyl-alpha-D-glucosamine-1-phosphate uridylyltransferase, EC 2.7.7.23
   UTP + N-Acetyl-D-glucosamine1-phosphate <=> PPi + UDP-N-acetylglucosamine  (cytosol)

9. UDP-N-acetyl-D-glucosamine 2-epimerase, EC 5.1.3.14
   UDP-N-acetylglucosamine <=> UDP-N-acetyl-D-mannosamine  (cytosol)

10. rxn01953, EC 3.1.4.-, 5.1.3.14
   H2O + UDP-N-acetyl-D-mannosamine => UDP + N-Acetyl-D-mannosamine  (cytosol)

11. Phosphoenolpyruvate:UDP-N-acetyl-D-glucosamine, EC 2.5.1.7
   UDP-N-acetylglucosamine + Phosphoenolpyruvate <=> Phosphate + H+ + UDP-N-acetylglucosamine enolpyruvate  (cytosol)

12. UDP-N-acetylmuramate:NADP+ oxidoreductase, EC 1.1.1.158
   NADH + H+ + UDP-N-acetylglucosamine enolpyruvate => NAD + UDP-MurNAc  (cytosol)

13. UDP-N-acetylmuramate:NADP+ oxidoreductase, EC 1.1.1.158
   NADPH + H+ + UDP-N-acetylglucosamine enolpyruvate => NADP + UDP-MurNAc  (cytosol)

14. Protein-N(pai)-phosphohistidine:sugar N(pai)-phosphotransferase, EC 2.7.1.69
   N-Acetylmuramate + Protein N-pros-phosphohistidine <=> Protein histidine + MurNAc 6-phosphate  (cytosol)